Organism: Paenibacillus kribbensis. Proteins placed by automatic annotation (unreviewed entries).

Other members. Genes: B4V02_20060 (A0A222WRM8), B4V02_20040 (A0A222WSA8), B4V02_20035 (A0A222WSU5)

Pathway: Fe-Mo cofactor biosynthesis (cofactor biosynthesis) in Paenibacillus kribbensis.
